Pathway: Aminobenzoate degradation - Sulfuritalea hydrogenivorans
KEGG pathway shd00627
Organism: Sulfuritalea hydrogenivorans (Prokaryotes > Bacteria > Betaproteobacteria > Sulfuritalea)
Projected from a reference pathway through KEGG orthologs, so not all of it need apply to this organism.
Class: Metabolism > Xenobiotics biodegradation and metabolism

[Reactions]
  Anthranilate => Anthraniloyl-CoA. ATP + Anthranilate + CoA <=> AMP + Diphosphate + Anthraniloyl-CoA (R00982, EC 6.2.1.32). Catalysed by 2-aminobenzoate-CoA ligase: SUTH_01409.
  Anthraniloyl-CoA => 2-Amino-5-oxocyclohex-1-enecarbonyl-CoA. Anthraniloyl-CoA + Oxygen + 2 NADH + 2 H+ <=> 2-Amino-5-oxocyclohex-1-enecarbonyl-CoA + H2O + 2 NAD+ (R03998, EC 1.14.13.40). Catalysed by anthraniloyl-CoA monooxygenase: SUTH_01524.
  Anthraniloyl-CoA => 2-Amino-5-oxocyclohex-1-enecarbonyl-CoA. Anthraniloyl-CoA + Oxygen + 2 NADPH + 2 H+ <=> 2-Amino-5-oxocyclohex-1-enecarbonyl-CoA + H2O + 2 NADP+ (R03999, EC 1.14.13.40). Catalysed by anthraniloyl-CoA monooxygenase: SUTH_01524.
  Benzoyl phosphate => Benzoate. Benzoyl phosphate + H2O <=> Benzoate + Orthophosphate (R01421, EC 3.6.1.7). Catalysed by acylphosphatase: SUTH_03192.
  Benzoate => Benzoyl-CoA. ATP + Benzoate + CoA <=> AMP + Diphosphate + Benzoyl-CoA (R01422, EC 6.2.1.25). Catalysed by benzoate-CoA ligase: SUTH_01659.
  3,4-Dihydroxybenzoate => 4-Carboxy-2-hydroxymuconate semialdehyde. 3,4-Dihydroxybenzoate + Oxygen <=> 4-Carboxy-2-hydroxymuconate semialdehyde (R01632, EC 1.13.11.8). Catalysed by protocatechuate 4,5-dioxygenase, alpha chain: SUTH_01241, SUTH_01245; protocatechuate 4,5-dioxygenase, beta chain: SUTH_01242, SUTH_01246.
  Phenol => 4-Hydroxybenzoate. 4-Hydroxybenzoate <=> Phenol + CO2 (R01238, EC 4.1.1.61). Catalysed by flavin prenyltransferase: ppcY (SUTH_01671).
  Crotonoyl-CoA => (S)-3-Hydroxybutanoyl-CoA. (S)-3-Hydroxybutanoyl-CoA <=> Crotonoyl-CoA + H2O (R03026, EC 4.2.1.17). Catalysed by enoyl-CoA hydratase: SUTH_03028.
  3-O-Methylgallate => 2-Pyrone-4,6-dicarboxylate. 3-O-Methylgallate + Oxygen <=> 2-Pyrone-4,6-dicarboxylate + Methanol (R04280, EC 1.13.11.8). Catalysed by protocatechuate 4,5-dioxygenase, alpha chain: SUTH_01241, SUTH_01245; protocatechuate 4,5-dioxygenase, beta chain: SUTH_01242, SUTH_01246.
  2-Pyrone-4,6-dicarboxylate => (1E)-4-Oxobut-1-ene-1,2,4-tricarboxylate. 2-Pyrone-4,6-dicarboxylate + H2O <=> (1E)-4-Oxobut-1-ene-1,2,4-tricarboxylate (R04277, EC 3.1.1.57). Catalysed by 2-pyrone-4,6-dicarboxylate lactonase: SUTH_01240.
  Gallate => (1E)-4-Oxobut-1-ene-1,2,4-tricarboxylate. Gallate + Oxygen <=> (1E)-4-Oxobut-1-ene-1,2,4-tricarboxylate (R09565, EC 1.13.11.8). Catalysed by protocatechuate 4,5-dioxygenase, alpha chain: SUTH_01241, SUTH_01245; protocatechuate 4,5-dioxygenase, beta chain: SUTH_01242, SUTH_01246.
  3-O-Methylgallate => 4-Carboxy-2-hydroxy-6-methoxy-6-oxohexa-2,4-dienoate. 3-O-Methylgallate + Oxygen <=> 4-Carboxy-2-hydroxy-6-methoxy-6-oxohexa-2,4-dienoate (R09272, EC 1.13.11.8). Catalysed by protocatechuate 4,5-dioxygenase, alpha chain: SUTH_01241, SUTH_01245; protocatechuate 4,5-dioxygenase, beta chain: SUTH_01242, SUTH_01246.
  3-Hydroxyaminophenol <=> Aminohydroquinone (R06988, EC 5.4.4.3). Catalysed by 3-(hydroxyamino)phenol mutase: SUTH_00053.
  3-Hydroxyaminophenol <=> 4-Aminocatechol (R09284, EC 5.4.4.3). Catalysed by 3-(hydroxyamino)phenol mutase: SUTH_00053.
  2-Hydroxy-2-hydropyrone-4,6-dicarboxylate + NAD+ <=> 2-Pyrone-4,6-dicarboxylate + NADH + H+ (R04278, EC 1.1.1.312). Catalysed by 2-hydroxy-4-carboxymuconate semialdehyde hemiacetal dehydrogenase: SUTH_01243.
  2-Hydroxy-2-hydropyrone-4,6-dicarboxylate + NADP+ <=> 2-Pyrone-4,6-dicarboxylate + NADPH + H+ (R04279, EC 1.1.1.312). Catalysed by 2-hydroxy-4-carboxymuconate semialdehyde hemiacetal dehydrogenase: SUTH_01243.
